Organism: Frigoriglobus tundricola PL17, genome GCF_013128195.2 (Planctomycetota); 5 of 37 orthologous groups of one pathway present.

- SctL, Flagellar biosynthesis/Type III secretion system stator protein FliH/YscL/OrgB/HrpE, SctL family (COG1317): FTUN_RS08670 (WP_171475996.1, 222 aa)
- SctN, Flagellar biosynthesis/Type III secretion system ATPase FliI/YscN/InvC/EscN, SctN family (COG1157): FTUN_RS08665 (WP_227254815.1, 438 aa)
- SctQ, Flagellar biosynthesis/Type III secretion system protein FliN/YscQ/SpaO/HrcQ, SctQ family (COG1886): FTUN_RS08580 (WP_171470401.1, 120 aa)
- YlqH, Type III secretion system substrate exporter, FlhB-like (COG2257): FTUN_RS08705 (WP_171470423.1, 90 aa)
- YopM, Type III secretion system effector YopM, contains leucine-rich repeats (COG4886): FTUN_RS05190 (WP_171469813.1, 140 aa), FTUN_RS05205 (WP_171469816.1, 269 aa), FTUN_RS06845 (WP_171470102.1, 291 aa), FTUN_RS06945 (WP_171470121.1, 1399 aa), FTUN_RS12635 (WP_171471104.1, 224 aa), FTUN_RS15410 (WP_171471577.1, 230 aa), FTUN_RS16040 (WP_171471696.1, 599 aa), FTUN_RS17170 (WP_171471901.1, 174 aa), FTUN_RS22715 (WP_193376953.1, 562 aa), FTUN_RS24870 (WP_171473241.1, 456 aa), FTUN_RS25945 (WP_171473432.1, 440 aa), FTUN_RS27870 (WP_171473752.1, 417 aa), FTUN_RS27875 (WP_171473753.1, 440 aa), FTUN_RS28065 (WP_171473782.1, 367 aa), FTUN_RS28440 (WP_171473844.1, 366 aa), FTUN_RS29310 (WP_171473996.1, 518 aa), FTUN_RS32515 (WP_227254558.1, 192 aa), FTUN_RS34190 (WP_171474847.1, 410 aa), FTUN_RS34360 (WP_171474875.1, 408 aa), FTUN_RS37305 (WP_227254637.1, 466 aa), FTUN_RS39665 (WP_171475808.1, 228 aa)
Not found in this genome: FlgN (COG3418), MltE (COG0741), LcrH (COG6021), LcrQ (COG6030), SctA (COG6009), SctB (COG6010), SctD (COG6011), SctE (COG5613), SctF (COG6012), SctG (COG3126), SctI (COG6013), SctJ (COG4669), SctK (COG6014), SctO (COG6015), SctP (COG6016), SctR (COG4790), SctS (COG4794), SctT (COG4791), SctU (COG4792), SctV (COG4789), SctW (COG6017), SycN (COG6023), TyeA (COG6024), YopE (COG6025), YopH (COG5599), YopP (COG6026), YopR (COG6028), YopT (COG6029), YscB (COG6020), YscE (COG6019), YscG (COG6018), YscX (COG6022)

Pathway or system: Type III secretion system.
